UMP biosynthesis via de novo pathway in Aminobacterium colombiense DSM 12261

Class: Pyrimidine metabolism. Proteins placed by automatic annotation (unreviewed entries).

Sub-pathway: (S)-dihydroorotate from bicarbonate
Step 2 of 3: aspartate carbamoyltransferase (EC 2.1.3.2). Genes: pyrB (Amico_1601, D5EGN5)
  carbamoyl phosphate + L-aspartate = N-carbamoyl-L-aspartate + phosphate + H(+) [RHEA:20013]
Step 3 of 3: dihydroorotase (EC 3.5.2.3). Genes: pyrC (Amico_1600, D5EGN4)
  (S)-dihydroorotate + H2O = N-carbamoyl-L-aspartate + H(+) [RHEA:24296]

Sub-pathway: UMP from orotate
Step 1 of 2: orotate phosphoribosyltransferase (EC 2.4.2.10). Genes: pyrE (Amico_1596, D5EGN0)
  orotidine 5'-phosphate + diphosphate = orotate + 5-phospho-alpha-D-ribose 1-diphosphate [RHEA:10380]
Step 2 of 2: orotidine-5'-phosphate decarboxylase (EC 4.1.1.23). Genes: Amico_1597 (D5EGN1)
  orotidine 5'-phosphate + H(+) = UMP + CO2 [RHEA:11596]

Not placed at a step:
Member. Genes: pyrD (Amico_1598, D5EGN2)
  (S)-dihydroorotate + A = orotate + AH2 [RHEA:18073]
Other members. Genes: Amico_0095 (D5ECG1)
